# Integrated stress response (ISR) signaling pathway - Gloeobacter violaceus
KEGG pathway gvi04156
Organism: Gloeobacter violaceus (Prokaryotes > Bacteria > Cyanobacteriota > Gloeobacter)
The steps and any description are KEGG's general ones. This genome's genes are matched to them by orthology.
Class: Cellular Processes > Cell growth and death

## Genes
htpG (glr1814): ORF_ID:glr1814 [K04079]
trnM-CAU-1: trnM-CAU [K14230]
trnM-CAU-2: trnM-CAU [K14230]
trnfM-CAU: trnfM-CAU [K14230]
dnaK (glr4264): ORF_ID:glr4264 [K04043]
groEL (gll1027): ORF_ID:gll1027 [K04077; EC 5.6.1.7]
groEL (glr2897): ORF_ID:glr2897 [K04077; EC 5.6.1.7]
